Organism: Caballeronia concitans. Proteins placed by automatic annotation (unreviewed entries).

Sub-pathway: 5-aminolevulinate from L-glutamyl-tRNA(Glu)
Step 1 of 2: glutamyl-tRNA reductase (EC 1.2.1.70). Genes: hemA (AWB72_05381, A0A658R564)
  (S)-4-amino-5-oxopentanoate + tRNA(Glu) + NADP(+) = L-glutamyl-tRNA(Glu) + NADPH + H(+) [RHEA:12344]
Step 2 of 2: glutamate-1-semialdehyde 2,1-aminomutase (EC 5.4.3.8). Genes: hemL (AWB72_00959, A0A658QSK8)
  (S)-4-amino-5-oxopentanoate = 5-aminolevulinate [RHEA:14265]

Sub-pathway: coproporphyrinogen-III from 5-aminolevulinate
Step 1 of 4: porphobilinogen synthase (EC 4.2.1.24). Genes: AWB72_05012 (A0A658R439)
  2 5-aminolevulinate = porphobilinogen + 2 H2O + H(+) [RHEA:24064]
Step 2 of 4: hydroxymethylbilane synthase (EC 2.5.1.61). Genes: hemC (AWB72_00865, A0A658QSB8)
  4 porphobilinogen + H2O = hydroxymethylbilane + 4 NH4(+) [RHEA:13185]
Step 4 of 4: uroporphyrinogen decarboxylase (EC 4.1.1.37). Genes: hemE (AWB72_00150, A0A658QQ91)
  uroporphyrinogen III + 4 H(+) = coproporphyrinogen III + 4 CO2 [RHEA:19865]

Sub-pathway: protoporphyrinogen-IX from coproporphyrinogen-III (AdoMet route)
Step 1 of 1: coproporphyrinogen dehydrogenase (EC 1.3.98.3). Genes: AWB72_00936 (A0A658QSG3)
  coproporphyrinogen III + 2 S-adenosyl-L-methionine = protoporphyrinogen IX + 2 5'-deoxyadenosine + 2 L-methionine + 2 CO2 [RHEA:15425]

Sub-pathway: protoporphyrinogen-IX from coproporphyrinogen-III (O2 route)
Step 1 of 1: coproporphyrinogen oxidase (EC 1.3.3.3). Genes: hemF (AWB72_01118, A0A658QSY8)
  coproporphyrinogen III + O2 + 2 H(+) = protoporphyrinogen IX + 2 CO2 + 2 H2O [RHEA:18257]

Sub-pathway: protoporphyrin-IX from protoporphyrinogen-IX
Step 1 of 1. Genes: AWB72_03992 (A0A658R139)
  protoporphyrinogen IX + 3 A = protoporphyrin IX + 3 AH2 [RHEA:62000]

Pathway: protoporphyrin-IX biosynthesis (porphyrin-containing compound metabolism) in Caballeronia concitans.
